Protein glycosylation in Kytococcus schroeteri

Class: Protein modification. Proteins placed by automatic annotation (unreviewed entries).

Other members. Genes: CYJ76_08085 (A0A2I1P9R2)
